# Efferocytosis - Roseibium aggregatum
KEGG pathway ragg04148
Organism: Roseibium aggregatum (Prokaryotes > Bacteria > Alphaproteobacteria > Roseibium)
The steps and any description are KEGG's general ones. This genome's genes are matched to them by orthology.
Class: Cellular Processes > Transport and catabolism

Genes
* rocF (QUB73_01615): (GenBank) arginase [K01476; EC 3.5.3.1]
* QUB73_09590: alanine racemase [K01581; EC 4.1.1.17]
* QUB73_11990: type III PLP-dependent enzyme [K01581; EC 4.1.1.17]
* petA (QUB73_08190): (GenBank) ubiquinol-cytochrome c reductase iron-sulfur subunit [K00411; EC 7.1.1.8]
